Organism: Kovacikia minuta CCNUW1, genome GCF_020091585.1 (Cyanobacteriota); 8 of 9 orthologous groups of one pathway present.

- UbiC, Chorismate lyase (COG3161; EC 4.1.3.40): K9N68_RS23030 (WP_224340661.1, 206 aa)
  chorismate = 4-hydroxybenzoate + pyruvate
- UbiA, 4-hydroxybenzoate polyprenyltransferase (COG0382; EC 2.5.1.39): K9N68_RS05395 (WP_224343465.1, 301 aa), K9N68_RS24365 (WP_224340883.1, 341 aa), K9N68_RS33410 (WP_224342423.1, 294 aa), K9N68_RS33950 (WP_224346227.1, 327 aa)
  an all-trans-polyprenyl diphosphate + 4-hydroxybenzoate = a 4-hydroxy-3-(all-trans-polyprenyl)benzoate + diphosphate
- UbiD, 3-polyprenyl-4-hydroxybenzoate decarboxylase catalytic subunit (COG0043; EC 4.1.1.98): K9N68_RS19195 (WP_224340006.1, 504 aa)
  a 4-hydroxy-3-(all-trans-polyprenyl)benzoate + H(+) = a 2-(all-trans-polyprenyl)phenol + CO2
- UbiX, 3-polyprenyl-4-hydroxybenzoate decarboxylase partner subunit (COG0163; EC 2.5.1.129): K9N68_RS07605 (WP_224343841.1, 202 aa)
  dimethylallyl phosphate + FMNH2 = prenylated FMNH2 + phosphate
- UbiH, 2-polyprenyl-6-methoxyphenol hydroxylase (COG0654; EC 1.14.13.240): K9N68_RS03555 (WP_224343144.1, 374 aa), K9N68_RS04170 (WP_224343253.1, 376 aa), K9N68_RS15320 (WP_224345117.1, 387 aa), K9N68_RS24320 (WP_224340880.1, 414 aa), K9N68_RS30635 (WP_224341938.1, 381 aa), K9N68_RS33260 (WP_224342395.1, 426 aa)
  a 2-(all-trans-polyprenyl)phenol + NADPH + O2 + H(+) = a 3-(all-trans-polyprenyl)benzene-1,2-diol + NADP(+) + H2O
- AarF, Probable protein kinase of UbiI (COG0661): K9N68_RS03155 (WP_224343071.1, 693 aa), K9N68_RS11045 (WP_224344414.1, 673 aa), K9N68_RS16015 (WP_224345235.1, 560 aa)
- UbiG, 2-polyprenyl-6-hydroxyphenol methylase (COG2227; EC 2.1.1.222): K9N68_RS04755 (WP_224343355.1, 399 aa), K9N68_RS06520 (WP_224343650.1, 223 aa), K9N68_RS08840 (WP_224344050.1, 215 aa), K9N68_RS13415 (WP_224344794.1, 235 aa), K9N68_RS20615 (WP_224340243.1, 186 aa), K9N68_RS22110 (WP_224340502.1, 409 aa), K9N68_RS26910 (WP_224341319.1, 227 aa)
  a 3-(all-trans-polyprenyl)benzene-1,2-diol + S-adenosyl-L-methionine = a 2-methoxy-6-(all-trans-polyprenyl)phenol + S-adenosyl-L-homocysteine + H(+)
- COQ4, Ubiquinone biosynthesis protein COQ4 (COG5031; EC 4.1.1.130): K9N68_RS14835 (WP_224345034.1, 173 aa), K9N68_RS23445 (WP_225938783.1, 219 aa), K9N68_RS32340 (WP_225938815.1, 231 aa)
  a 4-hydroxy-3-methoxy-5-(all-trans-polyprenyl)benzoate + H(+) = a 2-methoxy-6-(all-trans-polyprenyl)phenol + CO2
Not found in this genome: COQ7 (COG2941)

Pathway or system: Ubiquinone biosynthesis.
